RNA processing > organelle machinery > RNA modification > rRNA methylation > rRNA methyltransferase (CMAL)
Asparagus officinalis, MapMan bin assignment (PLAZA 5.0)

Identifier: 16.11.3.2.1
Parent bin: RNA processing > organelle machinery > RNA modification > rRNA methylation

Genes assigned to this bin (1):
- evm.TU.AsparagusV1_05.901.V1.1
